# Selenocompound metabolism - Moraxella nasibovis
KEGG pathway mnj00450
Organism: Moraxella nasibovis (Prokaryotes > Bacteria > other Gammaproteobacteria > Moraxella)
Genes are placed on KEGG's reference pathway by orthology. The organism may not use every step.
Class: Metabolism > Metabolism of other amino acids

[Reactions]
- Selenate => Adenylyl selenate. ATP + Selenate <=> Diphosphate + Adenylyl selenate (R04929, EC 2.7.7.4). Catalysed by sulfate adenylyltransferase: sat (LU290_06230).
- Selenohomocysteine => L-Selenomethionine. Selenohomocysteine + 5-Methyltetrahydropteroyltri-L-glutamate <=> L-Selenomethionine + Tetrahydropteroyltri-L-glutamate (R09365, EC 2.1.1.14). Catalysed by 5-methyltetrahydropteroyltriglutamate--homocysteine methyltransferase: LU290_06105.
- L-Selenomethionine => Selenomethionyl-tRNA(Met). ATP + L-Selenomethionine + tRNA(Met) <=> AMP + Diphosphate + Selenomethionyl-tRNA(Met) (R04773, EC 6.1.1.10). Catalysed by methionyl-tRNA synthetase: metG (LU290_06520).
- Selenite => Hydrogen selenide. Hydrogen selenide + 3 NADP+ + 3 H2O <=> Selenite + 3 NADPH + 5 H+ (R03596, EC 1.8.1.9). Catalysed by thioredoxin reductase (NADPH): trxB (LU290_09140).
- Methylselenic acid => Methaneselenol. 2 NADPH + 2 H+ + Methylselenic acid <=> 2 NADP+ + 2 H2O + Methaneselenol (R09372, EC 1.8.1.9). Catalysed by thioredoxin reductase (NADPH): trxB.
